Organism: Peptoniphilus asaccharolyticus DSM 20463. Proteins placed by automatic annotation (unreviewed entries).

Member: molybdopterin molybdotransferase (EC 2.10.1.1). Genes: SAMN00017477_1627 (A0A1W1VAT4)
  adenylyl-molybdopterin + molybdate = Mo-molybdopterin + AMP + H(+) [RHEA:35047]
Member: GTP 3',8-cyclase (EC 4.1.99.22). Genes: SAMN00017477_1629 (A0A1W1VBL4)
  GTP + AH2 + S-adenosyl-L-methionine = (8S)-3',8-cyclo-7,8-dihydroguanosine 5'-triphosphate + 5'-deoxyadenosine + L-methionine + A + H(+) [RHEA:49576]
Member: cyclic pyranopterin monophosphate synthase (EC 4.6.1.17). Genes: moaC (SAMN00017477_1628, A0A1W1VB64)
  (8S)-3',8-cyclo-7,8-dihydroguanosine 5'-triphosphate = cyclic pyranopterin phosphate + diphosphate [RHEA:49580]
Other members. Genes: SAMN00017477_1630 (A0A1W1VAR2)

Pathway: molybdopterin biosynthesis (cofactor biosynthesis) in Peptoniphilus asaccharolyticus DSM 20463.
